Fatty acid biosynthesis in Bombycilla garrulus

Class: Lipid metabolism. Proteins placed by automatic annotation (unreviewed entries).

Member: [acyl-carrier-protein] S-malonyltransferase (EC 2.3.1.39). Genes: Rdc5 (BOMGAR_R12687, A0A7L1MGM2)
  holo-[ACP] + malonyl-CoA = malonyl-[ACP] + CoA [RHEA:41792]
Member: very-long-chain (3R)-3-hydroxyacyl-CoA dehydratase (EC 4.2.1.134). Genes: Hacd4 (BOMGAR_R07039, A0A7L1M3X4), Hacd1 (BOMGAR_R00920, A0A7L1M899), Hacd3 (BOMGAR_R09088, A0A7L1MDN7), Hacd2 (BOMGAR_R10540, A0A7L1MES8)
  a very-long-chain (3R)-3-hydroxyacyl-CoA = a very-long-chain (2E)-enoyl-CoA + H2O [RHEA:45812]
  (3R)-hydroxyhexadecanoyl-CoA = (2E)-hexadecenoyl-CoA + H2O [RHEA:39159]
